# Protein biosynthesis > ribosome biogenesis > small ribosomal subunit (SSU) > SSU processome > pre-40S ribosomal subunit nuclear assembly > assembly factor (ENP1)

Organism: Punica granatum
Source: MapMan bin assignment (PLAZA 5.0)

Genes assigned to this bin (1):
- PGR142G4312

Identifier: 17.1.3.2.1.5
Parent bin: Protein biosynthesis > ribosome biogenesis > small ribosomal subunit (SSU) > SSU processome > pre-40S ribosomal subunit nuclear assembly
